Pathway: Vitamin B6 metabolism - Planococcus kocurii
KEGG pathway pku00750
Organism: Planococcus kocurii (Prokaryotes > Bacteria > Bacilli > Planococcus)
The steps and any description are KEGG's general ones. This genome's genes are matched to them by orthology.
Class: Metabolism > Metabolism of cofactors and vitamins

Reactions
- D-Ribose 5-phosphate + D-Glyceraldehyde 3-phosphate + L-Glutamine => Pyridoxal phosphate. D-Ribose 5-phosphate + D-Glyceraldehyde 3-phosphate + L-Glutamine <=> Pyridoxal phosphate + L-Glutamate + 3 H2O + Orthophosphate (R10089, EC 4.3.3.6). Catalysed by pyridoxal 5'-phosphate synthase pdxS subunit: AUO94_00175; pyridoxal 5'-phosphate synthase pdxT subunit: AUO94_00170.
- O-Phospho-4-hydroxy-L-threonine => 4-Hydroxy-L-threonine. O-Phospho-4-hydroxy-L-threonine + H2O <=> 4-Hydroxy-L-threonine + Orthophosphate (R05086, EC 4.2.3.1). Catalysed by threonine synthase: AUO94_04795.
- Pyridoxal => Pyridoxal phosphate. ATP + Pyridoxal <=> ADP + Pyridoxal phosphate (R00174, EC 2.7.1.35). Catalysed by pyridoxine kinase: AUO94_03325.
- Pyridoxine => Pyridoxine phosphate. ATP + Pyridoxine <=> ADP + Pyridoxine phosphate (R01909, EC 2.7.1.35). Catalysed by pyridoxine kinase: AUO94_03325.
- Pyridoxamine => Pyridoxamine phosphate. ATP + Pyridoxamine <=> ADP + Pyridoxamine phosphate (R02493, EC 2.7.1.35). Catalysed by pyridoxine kinase: AUO94_03325.

Modules complete in this genome
- Pyridoxal phosphate biosynthesis, R5P + glyceraldehyde-3P + glutamine => pyridoxal-P (M00916)
